Proline biosynthesis V (from arginine)

Organism: Oryza sativa Indica Group
Source: Plant Reactome R-OSI-1119318; GO: L-proline biosynthetic process (GO:0055129)

Inferred computationally, by protein orthology, from the curated rice pathway; names of forms and residue numbers follow that pathway's proteins.

Parent pathway: Amino acid biosynthesis

Steps, following the curated links (steps without a link are placed after those that make their inputs):

Step 1. ornithine carbamoyltransferase
Reaction: L-Cit + Pi → L-Orn + CAP
Takes place in: cytosol
Catalysed by: BGIOSGA008886, ornithine carbamoyltransferase activity (EC 2.1.3.3)
Where:
  L-Cit = L-citrulline zwitterion
  L-Orn = L-ornithinium(1+)
  CAP = carbamoyl phosphate(2-)
Follows, from another pathway: Synthesis of L-Ornithine catalyzed by acetyltransferase (in Arginine biosynthesis); Synthesis of L-Ornithine catalyzed by deacetylase (in Arginine biosynthesis); arginase (in Citrulline biosynthesis)
Next: step 2
Leads on, in another pathway, to: ornithine aminotransferase (L-glutamate-5-semialdehyde to L-ornithine) (in Citrulline biosynthesis)

Step 2. ornithine aminotransferase
Reaction: L-Orn + 2OG → L-Glu5S + L-Glu
Takes place in: cytosol
Catalysed by: BGIOSGA010154, L-ornithine transaminase activity (EC 2.6.1.13)
Where:
  2OG = 2-oxoglutarate(2-)
  L-Glu5S = L-glutamic 5-semialdehyde zwitterion
  L-Glu = L-glutamate(1-)
Follows, from another pathway: arginase (in Citrulline biosynthesis); glutamate-5-semialdehyde dehydrogenase (in Citrulline biosynthesis)
Next: step 1
Leads on, in another pathway, to: ornithine carbamoyltransferase (L-ornithine to L-citrulline) (in Citrulline biosynthesis)

Step 3. pyrroline-5-carboxylate reductase
Reaction: 1PYR-5COOH + NAD(P)H + H+ → L-Pro + NAD(P)+
Takes place in: cytosol
Catalysed by: BGIOSGA000114, pyrroline-5-carboxylate reductase activity (EC 1.5.1.2)
Where:
  1PYR-5COOH = (S)-1-pyrroline-5-carboxylate
  NAD(P)H = any of NADH, NADPH
  L-Pro = L-proline zwitterion
  NAD(P)+ = any of NAD+, NADP+

Members (3): BGIOSGA000114, BGIOSGA008886, BGIOSGA010154